# SCARB1
Organism: Pan troglodytes

Ligands in cell-cell communication lists:
1. APOA1 (Apolipoprotein A-I): listed by ConnectomeDB2025; inferred from the human pair; PMID 38479648
2. APOB: listed by ConnectomeDB2025; inferred from the human pair; PMID 23812625
3. APOE (Apolipoprotein E): listed by ConnectomeDB2025; inferred from the human pair; PMID 12138091
4. SAA1: listed by ConnectomeDB2025; inferred from the human pair; PMID 15561721